Glycine, serine and threonine metabolism - Cryptococcus deuterogattii
KEGG pathway cdeu00260
Organism: Cryptococcus deuterogattii (Eukaryotes > Fungi > Basidiomycetes > Tremellomycetes)
Derived from the reference map by orthology, which does not show that the pathway is active here.
Class: Metabolism > Amino acid metabolism

Serine is derived from 3-phospho-D-glycerate, an intermediate of glycolysis, and glycine is derived from serine. Threonine is an essential amino acid, which animals cannot synthesize. In bacteria and plants, threonine is derived from aspartate.

Threonine biosynthesis, aspartate => homoserine => threonine (module M00018, complete in this genome)
1) L-Aspartate => 4-Phospho-L-aspartate. ATP + L-Aspartate <=> ADP + 4-Phospho-L-aspartate (R00480, EC 2.7.2.4). Catalysed by aspartate kinase: CNBG_2695.
2) 4-Phospho-L-aspartate => L-Aspartate 4-semialdehyde. L-Aspartate 4-semialdehyde + Orthophosphate + NADP+ <=> 4-Phospho-L-aspartate + NADPH + H+ (R02291, EC 1.2.1.11). Catalysed by aspartate-semialdehyde dehydrogenase: CNBG_0315.
3) L-Aspartate 4-semialdehyde <=> L-Homoserine. L-Homoserine + NAD+ <=> L-Aspartate 4-semialdehyde + NADH + H+ (R01773, EC 1.1.1.3). Catalysed by homoserine dehydrogenase: CNBG_5616. Alternatively: L-Homoserine + NADP+ <=> L-Aspartate 4-semialdehyde + NADPH + H+ (R01775, EC 1.1.1.3). Catalysed by homoserine dehydrogenase: CNBG_5616.
4) L-Homoserine => O-Phospho-L-homoserine. ATP + L-Homoserine <=> ADP + O-Phospho-L-homoserine (R01771, EC 2.7.1.39). Catalysed by homoserine kinase: CNBG_2887.
5) O-Phospho-L-homoserine => L-Threonine. O-Phospho-L-homoserine + H2O <=> L-Threonine + Orthophosphate (R01466, EC 4.2.3.1). Catalysed by threonine synthase: CNBG_0018.

Glycine cleavage system (module M00621, complete in this genome)
1) Glycine + Lipoylprotein <=> [Protein]-S8-aminomethyldihydrolipoyllysine + CO2 (R03425, EC 1.4.4.2). Catalysed by glycine cleavage system P protein (glycine dehydrogenase): CNBG_3846.
2) [Protein]-S8-aminomethyldihydrolipoyllysine + Tetrahydrofolate <=> Dihydrolipoylprotein + 5,10-Methylenetetrahydrofolate + Ammonia (R04125, EC 2.1.2.10). Catalysed by glycine cleavage system T protein (aminomethyltransferase): CNBG_9362.
3) Dihydrolipoylprotein => Lipoylprotein. Dihydrolipoylprotein + NAD+ <=> Lipoylprotein + NADH + H+ (R03815, EC 1.8.1.4). Catalysed by dihydrolipoyl dehydrogenase: CNBG_5871.
4) From the substrate of step 2: Glycine + Tetrahydrofolate => Ammonia + 5,10-Methylenetetrahydrofolate. Glycine + Tetrahydrofolate + NAD+ <=> 5,10-Methylenetetrahydrofolate + Ammonia + CO2 + NADH + H+ (R01221, EC 1.4.1.27). Catalysed by glycine cleavage system P protein (glycine dehydrogenase): CNBG_3846; dihydrolipoyl dehydrogenase: CNBG_5871; glycine cleavage system T protein (aminomethyltransferase): CNBG_9362; glycine cleavage system H protein: CNBG_5135.

Cysteine biosynthesis, homocysteine + serine => cysteine (module M00338, complete in this genome)
1) L-Serine + L-Homocysteine => L-Cystathionine. L-Serine + L-Homocysteine <=> L-Cystathionine + H2O (R01290, EC 4.2.1.22). Catalysed by cystathionine beta-synthase: CNBG_1291.
2) L-Cystathionine <=> L-Cysteine. L-Cystathionine + H2O <=> L-Cysteine + Ammonia + 2-Oxobutanoate (R01001, EC 4.4.1.1). Catalysed by cystathionine gamma-lyase: CNBG_5012.

Betaine degradation, bacteria, betaine => pyruvate (module M00975, partly present)
1) Betaine => N,N-Dimethylglycine. Reaction R13016. No gene is listed for this step.
2) N,N-Dimethylglycine => Sarcosine. Reaction R01564 or R01565 or R13028. No gene is listed for this step.
3) Sarcosine => Glycine. Sarcosine + H2O + Oxygen <=> Glycine + Formaldehyde + Hydrogen peroxide (R00610, EC 1.5.3.1). Catalysed by sarcosine oxidase / L-pipecolate oxidase: CNBG_3625, CNBG_4575, CNBG_4726.
4) Glycine <=> L-Serine. 5,10-Methylenetetrahydrofolate + Glycine + H2O <=> Tetrahydrofolate + L-Serine (R00945, EC 2.1.2.1). Catalysed by glycine hydroxymethyltransferase: CNBG_1047.
5) L-Serine => Pyruvate. L-Serine <=> Pyruvate + Ammonia (R00220, EC 4.3.1.17, 4.3.1.19). Catalysed by threonine dehydratase: CNBG_3135; L-serine/L-threonine ammonia-lyase: CNBG_4019, CNBG_9424.

Serine biosynthesis, glycerate-3P => serine (module M00020, partly present)
1) 3-Phospho-D-glycerate <=> 3-Phosphonooxypyruvate. 3-Phospho-D-glycerate + NAD+ <=> 3-Phosphonooxypyruvate + NADH + H+ (R01513, EC 1.1.1.95). Catalysed by D-3-phosphoglycerate dehydrogenase / 2-oxoglutarate reductase: CNBG_1157.
2) 3-Phosphonooxypyruvate <=> O-Phospho-L-serine. O-Phospho-L-serine + 2-Oxoglutarate <=> 3-Phosphonooxypyruvate + L-Glutamate (R04173, EC 2.6.1.52). Catalysed by phosphoserine aminotransferase: CNBG_4453.
3) O-Phospho-L-serine => L-Serine. Reaction R00582. No gene is listed for this step.

Further reactions
Betaine aldehyde => Betaine. Betaine aldehyde + NAD+ + H2O <=> Betaine + NADH + 2 H+ (R02565, EC 1.2.1.8). Catalysed by aldehyde dehydrogenase family 7 member A1: CNBG_1196.
Betaine aldehyde => Betaine. Betaine aldehyde + NADP+ + H2O <=> Betaine + NADPH + 2 H+ (R02566, EC 1.2.1.8). Catalysed by aldehyde dehydrogenase family 7 member A1: CNBG_1196.
L-Threonine <=> Glycine. L-Threonine <=> Glycine + Acetaldehyde (R00751, EC 4.1.2.48). Catalysed by threonine aldolase: CNBG_3501.
Glycine => Glyoxylate. Glycine + H2O + Oxygen <=> Glyoxylate + Ammonia + Hydrogen peroxide (R00366, EC 1.4.3.3). Catalysed by D-amino-acid oxidase: CNBG_1742, CNBG_2060, CNBG_4227.
Aminoacetone => Methylglyoxal. Aminoacetone + H2O + Oxygen <=> Methylglyoxal + Ammonia + Hydrogen peroxide (R02529, EC 1.4.3.21, 1.4.3.4). Catalysed by monoamine oxidase: CNBG_4655; primary-amine oxidase: CNBG_4576.
Glycine <=> Glyoxylate. Glycine + 2-Oxoglutarate <=> Glyoxylate + L-Glutamate (R00372, EC 2.6.1.44). Catalysed by alanine-glyoxylate transaminase / serine-glyoxylate transaminase / serine-pyruvate transaminase: CNBG_4613.
Glycine => 5-Aminolevulinate. Succinyl-CoA + Glycine <=> 5-Aminolevulinate + CoA + CO2 (R00830, EC 2.3.1.37). Catalysed by 5-aminolevulinate synthase: CNBG_5529.
Glycine <=> L-Allothreonine. L-Allothreonine <=> Glycine + Acetaldehyde (R06171, EC 4.1.2.48). Catalysed by threonine aldolase: CNBG_3501.
L-Allothreonine => L-2-Amino-3-oxobutanoic acid. L-Allothreonine + NADP+ <=> L-2-Amino-3-oxobutanoic acid + NADPH + H+ (R10851, EC 1.1.1.381). Catalysed by 3-hydroxy acid dehydrogenase / malonic semialdehyde reductase: CNBG_0027, CNBG_3578.
L-Threonine => 2-Oxobutanoate. L-Threonine <=> 2-Oxobutanoate + Ammonia (R00996, EC 4.3.1.19). Catalysed by threonine dehydratase: CNBG_3135; L-serine/L-threonine ammonia-lyase: CNBG_4019, CNBG_9424.
L-Serine <=> Hydroxypyruvate. L-Serine + Pyruvate <=> Hydroxypyruvate + L-Alanine (R00585, EC 2.6.1.51). Catalysed by alanine-glyoxylate transaminase / serine-glyoxylate transaminase / serine-pyruvate transaminase: CNBG_4613.
L-Serine <=> Glycine. L-Serine + Glyoxylate <=> Hydroxypyruvate + Glycine (R00588, EC 2.6.1.45). Catalysed by alanine-glyoxylate transaminase / serine-glyoxylate transaminase / serine-pyruvate transaminase: CNBG_4613.
D-Serine <=> Pyruvate. D-Serine <=> Pyruvate + Ammonia (R00221, EC 4.3.1.18). Catalysed by D-serine ammonia-lyase: CNBG_2552.
L-Serine => L-Cysteine. L-Serine + Hydrogen sulfide <=> L-Cysteine + H2O (R00891, EC 4.2.1.22). Catalysed by cystathionine beta-synthase: CNBG_1291.
L-Serine => Phosphatidylserine. CDP-diacylglycerol + L-Serine <=> CMP + Phosphatidylserine (R01800, EC 2.7.8.8). Catalysed by CDP-diacylglycerol---serine O-phosphatidyltransferase: CNBG_3959.
L-Serine => L-Tryptophan. L-Serine + Indoleglycerol phosphate <=> L-Tryptophan + D-Glyceraldehyde 3-phosphate + H2O (R02722, EC 4.2.1.20). Catalysed by tryptophan synthase: CNBG_1280.
D-Glycerate <=> Hydroxypyruvate. D-Glycerate + NAD+ <=> Hydroxypyruvate + NADH + H+ (R01388, EC 1.1.1.81). Catalysed by glyoxylate/hydroxypyruvate reductase: CNBG_3312.
D-Glycerate <=> Hydroxypyruvate. D-Glycerate + NADP+ <=> Hydroxypyruvate + NADPH + H+ (R01392, EC 1.1.1.79, 1.1.1.81). Catalysed by glyoxylate/hydroxypyruvate reductase: CNBG_3312.
D-Glycerate => 3-Phospho-D-glycerate. ATP + D-Glycerate <=> ADP + 3-Phospho-D-glycerate (R01514, EC 2.7.1.31). Catalysed by D-glycerate 3-kinase: CNBG_2537.
2-Phospho-D-glycerate <=> 3-Phospho-D-glycerate (R01518, EC 5.4.2.12). Catalysed by 2,3-bisphosphoglycerate-independent phosphoglycerate mutase: CNBG_3753.

Compounds on the reference map, across all species
CO2; Ammonia; Pyruvate; Glycine; Glyoxylate; L-Aspartate; L-Serine; L-Tryptophan; L-Cysteine; Tetrahydrofolate; 2-Oxobutanoate; Choline; 5,10-Methylenetetrahydrofolate; Hydroxypyruvate; L-Threonine; 3-Phospho-D-glycerate; Sarcosine; D-Glycerate; L-Homoserine; Creatine; 5-Aminolevulinate; L-Aspartate 4-semialdehyde; Methylglyoxal; Betaine aldehyde; Guanidinoacetate; 2-Phospho-D-glycerate; Betaine; D-Serine; 1,3-Diaminopropane; O-Phospho-L-serine; N,N-Dimethylglycine; O-Phospho-L-homoserine; [Protein]-S8-aminomethyldihydrolipoyllysine; Aminoacetone; Lipoylprotein; L-Cystathionine; Phosphatidylserine; Dihydrolipoylprotein; 4-Phospho-L-aspartate; (R)-1-Aminopropan-2-ol; 3-Phosphonooxypyruvate; L-2,4-Diaminobutanoate; L-2-Amino-3-oxobutanoic acid; L-Allothreonine; Ectoine; N(gamma)-Acetyldiaminobutyrate; 5-Hydroxyectoine; N(alpha)-Acetyl-L-2,4-diaminobutyrate

Modules complete in this genome
Cysteine biosynthesis, homocysteine + serine => cysteine (M00338)
Threonine biosynthesis, aspartate => homoserine => threonine (M00018)
Glycine cleavage system (M00621)

Related pathways
Glycolysis / Gluconeogenesis; Citrate cycle (TCA cycle); Purine metabolism; Alanine, aspartate and glutamate metabolism; Cysteine and methionine metabolism; Valine, leucine and isoleucine biosynthesis; Lysine biosynthesis; Arginine and proline metabolism; Cyanoamino acid metabolism; D-Amino acid metabolism; Glycerophospholipid metabolism; Sphingolipid metabolism; Pyruvate metabolism; Glyoxylate and dicarboxylate metabolism; Propanoate metabolism; Methane metabolism; Porphyrin metabolism; Sulfur metabolism
